# Cell wall organisation > hemicellulose > xylan > biosynthesis > glucuronosyltransferase activities > glucuronoxylan glucuronosyltransferase (IRX7)

Organism: Lolium perenne
Source: MapMan bin assignment (PLAZA 5.0)

Genes assigned to this bin (2):
- V3.Lp_chr1_0G10648
- V3.Lp_chr4_0G28350

Identifier: 21.2.2.1.2.2
Parent bin: Cell wall organisation > hemicellulose > xylan > biosynthesis > glucuronosyltransferase activities
